Protein homeostasis > ubiquitin-proteasome system > N-degron pathways > Pro/N-degron pathway > GID ubiquitination complex > ubiquitin ligase component GID2
Citrus clementina, MapMan bin assignment (PLAZA 5.0)

Identifier: 19.2.1.3.1.2
Parent bin: Protein homeostasis > ubiquitin-proteasome system > N-degron pathways > Pro/N-degron pathway > GID ubiquitination complex

Genes assigned to this bin (2):
- LOC18035554 (protein RMD5 homolog)
- LOC18037256 (protein RMD5 homolog)
